Organism: Triticum turgidum
Source: MapMan bin assignment (PLAZA 5.0)

Genes assigned to this bin (3):
- TRITD6Av1G192940
- TRITD6Bv1G184950
- TRITD7Av1G055990

MapMan bin: RNA processing > pre-mRNA splicing > spliceosome-associated non-snRNP MOS4-associated complex (MAC) > associated components > component SKIP/MAC6
Identifier: 16.2.5.2.2
Parent bin: RNA processing > pre-mRNA splicing > spliceosome-associated non-snRNP MOS4-associated complex (MAC) > associated components
